Pathway: Ubiquinone and other terpenoid-quinone biosynthesis - Bacillus carboniphilus
KEGG pathway bcao00130
Organism: Bacillus carboniphilus (Prokaryotes > Bacteria > Bacilli > Bacillus)
Derived from the reference map by orthology, which does not show that the pathway is active here.
Class: Metabolism > Metabolism of cofactors and vitamins

Ubiquinone (UQ), also called coenzyme Q, and plastoquinone (PQ) are electron carriers in oxidative phosphorylation and photosynthesis, respectively. The quinoid nucleus of ubiquinone is derived from the shikimate pathway; 4-hydroxybenzoate is directly formed from chorismate in bacteria, while it can be formed from either chorismate or tyrosine in yeast. The following biosynthesis of terpenoid moiety involves reactions of prenylation, decarboxylation, and three hydroxylations alternating with three methylations. The order of these reactions are somewhat different between bacteria and yeast. Phylloquinone (vitamin K1), menaquinone (vitamin K2), and tocopherol (vitamin E) are fat-soluble vitamins. Phylloquinone is a compound present in all photosynthetic plants serving as a cofactor for photosystem I-mediated electron transport. Menaquinone is an obligatory component of the electron-transfer pathway in bacteria.

Menaquinone biosynthesis, chorismate (+ polyprenyl-PP) => menaquinol (module M00116, complete in this genome):
1) Chorismate <=> Isochorismate (R01717, EC 5.4.4.2). Catalysed by menaquinone-specific isochorismate synthase: LC087_09485.
2) Isochorismate => 2-Succinyl-5-enolpyruvyl-6-hydroxy-3-cyclohexene-1-carboxylate. Isochorismate + 2-Oxoglutarate <=> 2-Succinyl-5-enolpyruvyl-6-hydroxy-3-cyclohexene-1-carboxylate + CO2 (R08165, EC 2.2.1.9). Catalysed by 2-succinyl-5-enolpyruvyl-6-hydroxy-3-cyclohexene-1-carboxylate synthase: menD (LC087_09480).
3) 2-Succinyl-5-enolpyruvyl-6-hydroxy-3-cyclohexene-1-carboxylate => (1R,6R)-6-Hydroxy-2-succinylcyclohexa-2,4-diene-1-carboxylate. 2-Succinyl-5-enolpyruvyl-6-hydroxy-3-cyclohexene-1-carboxylate <=> (1R,6R)-6-Hydroxy-2-succinylcyclohexa-2,4-diene-1-carboxylate + Pyruvate (R08166, EC 4.2.99.20). Catalysed by 2-succinyl-6-hydroxy-2,4-cyclohexadiene-1-carboxylate synthase: menH (LC087_09475).
4) (1R,6R)-6-Hydroxy-2-succinylcyclohexa-2,4-diene-1-carboxylate => 2-Succinylbenzoate. 2-Succinylbenzoate + H2O <=> (1R,6R)-6-Hydroxy-2-succinylcyclohexa-2,4-diene-1-carboxylate (R04031, EC 4.2.1.113). Catalysed by o-succinylbenzoate synthase: menC (LC087_09460).
5) 2-Succinylbenzoate => 2-Succinylbenzoyl-CoA. ATP + 2-Succinylbenzoate + CoA <=> AMP + Diphosphate + 2-Succinylbenzoyl-CoA (R04030, EC 6.2.1.26). Catalysed by o-succinylbenzoate---CoA ligase: LC087_09465.
6) 2-Succinylbenzoyl-CoA <=> 1,4-Dihydroxy-2-naphthoyl-CoA. 2-Succinylbenzoyl-CoA <=> 1,4-Dihydroxy-2-naphthoyl-CoA + H2O (R07263, EC 4.1.3.36). Catalysed by naphthoate synthase: menB (LC087_09470).
7) 1,4-Dihydroxy-2-naphthoyl-CoA => 1,4-Dihydroxy-2-naphthoate. 1,4-Dihydroxy-2-naphthoyl-CoA + H2O <=> 1,4-Dihydroxy-2-naphthoate + CoA (R07262, EC 3.1.2.28). Catalysed by 1,4-dihydroxy-2-naphthoyl-CoA hydrolase: LC087_00505.
8) 1,4-Dihydroxy-2-naphthoate + all-trans-Polyprenyl diphosphate => Demethylmenaquinol. all-trans-Polyprenyl diphosphate + 1,4-Dihydroxy-2-naphthoate <=> Demethylmenaquinol + Diphosphate + CO2 (R10757, EC 2.5.1.74). Catalysed by 1,4-dihydroxy-2-naphthoate polyprenyltransferase: LC087_09490.
9) Demethylmenaquinol => Menaquinol. Demethylmenaquinol + S-Adenosyl-L-methionine <=> Menaquinol + S-Adenosyl-L-homocysteine (R09736, EC 2.1.1.163). Catalysed by demethylmenaquinone methyltransferase / 2-methoxy-6-polyprenyl-1,4-benzoquinol methylase: LC087_06305.

Further reactions:
  2-Methoxy-6-all-trans-polyprenyl-1,4-benzoquinol => 5-Methoxy-2-methyl-3-(all-trans-polyprenyl)benzene-1,4-diol. S-Adenosyl-L-methionine + 2-Methoxy-6-all-trans-polyprenyl-1,4-benzoquinol <=> S-Adenosyl-L-homocysteine + 5-Methoxy-2-methyl-3-(all-trans-polyprenyl)benzene-1,4-diol (R09737, EC 2.1.1.201). Catalysed by demethylmenaquinone methyltransferase / 2-methoxy-6-polyprenyl-1,4-benzoquinol methylase: LC087_06305.
  2-Polyprenyl-6-methoxy-1,4-benzoquinone + S-Adenosyl-L-methionine <=> 2-Polyprenyl-3-methyl-6-methoxy-1,4-benzoquinone + S-Adenosyl-L-homocysteine (R08774). Catalysed by demethylmenaquinone methyltransferase / 2-methoxy-6-polyprenyl-1,4-benzoquinol methylase: LC087_06305.

Modules complete in this genome:
  Menaquinone biosynthesis, chorismate (+ polyprenyl-PP) => menaquinol (M00116)
